A KEGG organism pathway
Organism: Oratosquilla oratoria (Japanese mantis shrimp) (Eukaryotes > Animals > other Arthropods > Crustaceans)
Projected from a reference pathway through KEGG orthologs, so not all of it need apply to this organism.
Only part of this genome's gene assignments is listed here.

Genes:
- 143019606: macrophage mannose receptor 1-like [K06563]

This pathway is Virion - Human immunodeficiency virus - Oratosquilla oratoria (Japanese mantis shrimp).
KEGG pathway oot03260
Class: Genetic Information Processing > Information processing in viruses
